# Tryptophan metabolism - Kangiella profundi
KEGG pathway kpd00380
Organism: Kangiella profundi (Prokaryotes > Bacteria > other Gammaproteobacteria > Kangiella)
Genes are placed on KEGG's reference pathway by orthology. The organism may not use every step.
Class: Metabolism > Amino acid metabolism

Tryptophan metabolism, tryptophan => kynurenine => 2-aminomuconate (module M00038, partly present):
1. L-Tryptophan => L-Formylkynurenine. L-Tryptophan + Oxygen <=> L-Formylkynurenine (R00678, EC 1.13.11.11). Catalysed by tryptophan 2,3-dioxygenase: CW740_07290.
2. L-Formylkynurenine => L-Kynurenine. Reaction R01959. No gene is listed for this step.
3. L-Kynurenine => 3-Hydroxy-L-kynurenine. L-Kynurenine + Oxygen + NADPH + H+ <=> 3-Hydroxy-L-kynurenine + NADP+ + H2O (R01960, EC 1.14.13.9). Catalysed by kynurenine 3-monooxygenase: CW740_01620.
4. 3-Hydroxy-L-kynurenine => 3-Hydroxyanthranilate. 3-Hydroxy-L-kynurenine + H2O <=> 3-Hydroxyanthranilate + L-Alanine (R02668, EC 3.7.1.3). Catalysed by kynureninase: kynU (CW740_01625).
5. 3-Hydroxyanthranilate => 2-Amino-3-carboxymuconate semialdehyde. 3-Hydroxyanthranilate + Oxygen <=> 2-Amino-3-carboxymuconate semialdehyde (R02665, EC 1.13.11.6). Catalysed by 3-hydroxyanthranilate 3,4-dioxygenase: CW740_01640.
6. 2-Amino-3-carboxymuconate semialdehyde => 2-Aminomuconate semialdehyde. 2-Amino-3-carboxymuconate semialdehyde <=> 2-Aminomuconate semialdehyde + CO2 (R04323, EC 4.1.1.45). Catalysed by aminocarboxymuconate-semialdehyde decarboxylase: CW740_01635.
7. 2-Aminomuconate semialdehyde => 2-Aminomuconate. 2-Aminomuconate semialdehyde + NAD+ + H2O <=> 2-Aminomuconate + H+ + NADH (R03889, EC 1.2.1.32). Catalysed by aminomuconate-semialdehyde/2-hydroxymuconate-6-semialdehyde dehydrogenase: CW740_01675.

Further reactions:
3-Hydroxyanthranilate => Cinnavalininate. 2 3-Hydroxyanthranilate + 4 Oxygen <=> Cinnavalininate + 2 Superoxide + 2 Hydrogen peroxide + 2 H+ (R02670, EC 1.11.1.21). Catalysed by catalase-peroxidase: katG (CW740_00260), katG (CW740_00520).
L-Formylkynurenine => Formylanthranilate. L-Formylkynurenine + H2O <=> Formylanthranilate + L-Alanine (R03936, EC 3.7.1.3). Catalysed by kynureninase: kynU.
L-Kynurenine => Anthranilate. L-Kynurenine + H2O <=> Anthranilate + L-Alanine (R00987, EC 3.7.1.3). Catalysed by kynureninase: kynU.
2-Oxoadipate => Glutaryl-CoA. 2-Oxoadipate + CoA + NAD+ <=> Glutaryl-CoA + CO2 + NADH + H+ (R01933, EC 1.2.1.-). Catalysed by dihydrolipoyl dehydrogenase: lpdA (CW740_03260); 2-oxoglutarate dehydrogenase E2 component (dihydrolipoamide succinyltransferase): CW740_07255.
Glutaryl-CoA => Crotonoyl-CoA. Glutaryl-CoA + Electron-transferring flavoprotein <=> Crotonoyl-CoA + Reduced electron-transferring flavoprotein + CO2 (R02488, EC 1.3.8.6). Catalysed by glutaryl-CoA dehydrogenase: CW740_05780.
Crotonoyl-CoA => (S)-3-Hydroxybutanoyl-CoA. (S)-3-Hydroxybutanoyl-CoA <=> Crotonoyl-CoA + H2O (R03026, EC 4.2.1.17). Catalysed by 3-hydroxyacyl-CoA dehydrogenase / enoyl-CoA hydratase / 3-hydroxybutyryl-CoA epimerase: CW740_09280; 3-hydroxyacyl-CoA dehydrogenase / enoyl-CoA hydratase / 3-hydroxybutyryl-CoA epimerase / enoyl-CoA isomerase: CW740_00070.
(S)-3-Hydroxybutanoyl-CoA => Acetoacetyl-CoA. (S)-3-Hydroxybutanoyl-CoA + NAD+ <=> Acetoacetyl-CoA + NADH + H+ (R01975, EC 1.1.1.35). Catalysed by 3-hydroxyacyl-CoA dehydrogenase / enoyl-CoA hydratase / 3-hydroxybutyryl-CoA epimerase: CW740_09280; 3-hydroxyacyl-CoA dehydrogenase / enoyl-CoA hydratase / 3-hydroxybutyryl-CoA epimerase / enoyl-CoA isomerase: CW740_00070.
Acetoacetyl-CoA => Acetyl-CoA. 2 Acetyl-CoA <=> CoA + Acetoacetyl-CoA (R00238, EC 2.3.1.9). Catalysed by acetyl-CoA C-acetyltransferase: CW740_05045.
2-Aminomuconate => gamma-Oxalocrotonate. 2-Aminomuconate + H2O <=> gamma-Oxalocrotonate + Ammonia (R03887, EC 3.5.99.5). Catalysed by 2-aminomuconate deaminase: CW740_01645.
